Organism: Cucumis sativus L.
Source: MapMan bin assignment (PLAZA 5.0)

Large subunit (1):
CsaV3_3G049730

Small subunit (1):
CsaV3_5G004400

MapMan bin: Amino acid metabolism > biosynthesis > pyruvate family > pyruvate-derived amino acids > leucine > isopropylmalate isomerase heterodimer
Identifier: 4.1.3.2.5.2
Parent bin: Amino acid metabolism > biosynthesis > pyruvate family > pyruvate-derived amino acids > leucine
Child terms with annotated genes: Amino acid metabolism > biosynthesis > pyruvate family > pyruvate-derived amino acids > leucine > isopropylmalate isomerase heterodimer > large subunit (1); Amino acid metabolism > biosynthesis > pyruvate family > pyruvate-derived amino acids > leucine > isopropylmalate isomerase heterodimer > small subunit (1)
